Organism: Brucepastera parasyntrophica RmG11, genome GCF_022376835.1 (Spirochaetota); 9 of 11 orthologous groups of one pathway present.

- IlvB, Acetolactate synthase large subunit (COG0028; EC 2.2.1.6): K7I13_RS04660 (WP_255948381.1, 168 aa), K7I13_RS04665 (WP_255948383.1, 415 aa), K7I13_RS14345 (WP_255946741.1, 577 aa), K7I13_RS14745 (WP_255946855.1, 567 aa)
- IlvH, Acetolactate synthase small subunit (COG0440; EC 2.2.1.6): K7I13_RS14825 (WP_255946872.1, 163 aa)
- IlvC, Ketol-acid reductoisomerase (COG0059; EC 1.1.1.86): K7I13_RS08235 (WP_255944797.1, 489 aa)
- IlvD, Dihydroxyacid dehydratase (COG0129; EC 4.2.1.9): K7I13_RS14740 (WP_255946854.1, 552 aa)
- LeuA, Isopropylmalate synthase (COG0119; EC 2.3.3.13): K7I13_RS14710 (WP_255946846.1, 513 aa), K7I13_RS14715 (WP_255946849.1, 537 aa)
- LeuC, 3-isopropylmalate dehydratase large subunit (COG0065; EC 4.2.1.33): K7I13_RS14720 (WP_255946850.1, 421 aa)
- LeuD, 3-isopropylmalate dehydratase small subunit (COG0066; EC 4.2.1.33): K7I13_RS14725 (WP_255946851.1, 164 aa)
- IlvE, Branched-chain amino acid aminotransferase (COG0115; EC 2.6.1.42): K7I13_RS05510 (WP_255948623.1, 359 aa)
- AspB, Alanine aminotransferase (COG0436; EC 2.6.1.2): K7I13_RS01515 (WP_255947412.1, 399 aa), K7I13_RS05440 (WP_255948603.1, 437 aa), K7I13_RS11035 (WP_255945596.1, 390 aa), K7I13_RS14760 (WP_255949363.1, 410 aa)
Not found in this genome: IlvA (COG1171), TyrB (COG1448)

Pathway or system: Isoleucine, leucine, valine biosynthesis.
